Pathway: Xylene degradation - Brevibacterium flavum
KEGG pathway bfv00622
Organism: Brevibacterium flavum (Prokaryotes > Bacteria > Actinomycetota > Corynebacterium)
The steps and any description are KEGG's general ones. This genome's genes are matched to them by orthology.
Class: Metabolism > Xenobiotics biodegradation and metabolism

[Benzoate degradation, benzoate => catechol / methylbenzoate => methylcatechol (module M00551, complete in this genome)]
Step 1: Benzoate => (1R,6S)-1,6-Dihydroxycyclohexa-2,4-diene-1-carboxylate. Benzoate + NADH + H+ + Oxygen <=> (1R,6S)-1,6-Dihydroxycyclohexa-2,4-diene-1-carboxylate + NAD+ (R05621, EC 1.14.12.10). Catalysed by benzoate/toluate 1,2-dioxygenase subunit alpha: C628_11650; benzoate/toluate 1,2-dioxygenase subunit beta: C628_11655; benzoate/toluate 1,2-dioxygenase reductase component: C628_11660.
Step 2: (1R,6S)-1,6-Dihydroxycyclohexa-2,4-diene-1-carboxylate => Catechol. (1R,6S)-1,6-Dihydroxycyclohexa-2,4-diene-1-carboxylate + NAD+ <=> Catechol + NADH + CO2 + H+ (R00813, EC 1.3.1.25). Catalysed by dihydroxycyclohexadiene carboxylate dehydrogenase: benD (C628_11665).
Step 3: New starting compound: Toluate => cis-1,2-Dihydroxy-4-methylcyclohexa-3,5-diene-1-carboxylate. Toluate + Oxygen + NADH + H+ <=> cis-1,2-Dihydroxy-4-methylcyclohexa-3,5-diene-1-carboxylate + NAD+ (R05290, EC 1.14.12.-). Catalysed by benzoate/toluate 1,2-dioxygenase subunit alpha: C628_11650; benzoate/toluate 1,2-dioxygenase subunit beta: C628_11655; benzoate/toluate 1,2-dioxygenase reductase component: C628_11660.
Step 4: cis-1,2-Dihydroxy-4-methylcyclohexa-3,5-diene-1-carboxylate => 4-Methylcatechol. cis-1,2-Dihydroxy-4-methylcyclohexa-3,5-diene-1-carboxylate + NAD+ <=> 4-Methylcatechol + CO2 + NADH + H+ (R05292, EC 1.3.1.67). Catalysed by dihydroxycyclohexadiene carboxylate dehydrogenase: benD.
Step 5: New starting compound: o-Toluate => 1,2-Dihydroxy-6-methylcyclohexa-3,5-dienecarboxylate. o-Toluate + Oxygen + NADH + H+ <=> 1,2-Dihydroxy-6-methylcyclohexa-3,5-dienecarboxylate + NAD+ (R05428, EC 1.14.12.-). Catalysed by benzoate/toluate 1,2-dioxygenase subunit alpha: C628_11650; benzoate/toluate 1,2-dioxygenase subunit beta: C628_11655; benzoate/toluate 1,2-dioxygenase reductase component: C628_11660.
Step 6: 1,2-Dihydroxy-6-methylcyclohexa-3,5-dienecarboxylate => 2,3-Dihydroxytoluene. 1,2-Dihydroxy-6-methylcyclohexa-3,5-dienecarboxylate + NAD+ <=> 2,3-Dihydroxytoluene + NADH + CO2 + H+ (R05314, EC 1.3.1.68). Catalysed by dihydroxycyclohexadiene carboxylate dehydrogenase: benD.
Step 7: New starting compound: m-Methylbenzoate => 1,6-Dihydroxy-5-methylcyclohexa-2,4-dienecarboxylate. m-Methylbenzoate + NADH + Oxygen + H+ <=> 1,6-Dihydroxy-5-methylcyclohexa-2,4-dienecarboxylate + NAD+ (R05665, EC 1.14.12.-). Catalysed by benzoate/toluate 1,2-dioxygenase subunit alpha: C628_11650; benzoate/toluate 1,2-dioxygenase subunit beta: C628_11655; benzoate/toluate 1,2-dioxygenase reductase component: C628_11660.
Step 8: 1,6-Dihydroxy-5-methylcyclohexa-2,4-dienecarboxylate => 2,3-Dihydroxytoluene. 1,6-Dihydroxy-5-methylcyclohexa-2,4-dienecarboxylate + NAD+ <=> 2,3-Dihydroxytoluene + CO2 + NADH + H+ (R05309, EC 1.3.1.-). Catalysed by dihydroxycyclohexadiene carboxylate dehydrogenase: benD.

[Further reactions]
4-Methylbenzyl alcohol => p-Tolualdehyde. 4-Methylbenzyl alcohol + NAD+ <=> p-Tolualdehyde + NADH + H+ (R05282, EC 1.1.1.90). Catalysed by aryl-alcohol dehydrogenase: C628_11960.
2-Methylbenzyl alcohol => 2-Methylbenzaldehyde. 2-Methylbenzyl alcohol + NAD+ <=> 2-Methylbenzaldehyde + NADH + H+ (R05348, EC 1.1.1.90). Catalysed by aryl-alcohol dehydrogenase: C628_11960.
3-Methylbenzyl alcohol => 3-Methylbenzaldehyde. 3-Methylbenzyl alcohol + NAD+ <=> 3-Methylbenzaldehyde + NADH + H+ (R05347, EC 1.1.1.90). Catalysed by aryl-alcohol dehydrogenase: C628_11960.
4-Methylcatechol => 2-Hydroxy-5-methyl-cis,cis-muconic semialdehyde. 4-Methylcatechol + Oxygen <=> 2-Hydroxy-5-methyl-cis,cis-muconic semialdehyde (R05295, EC 1.13.11.2). Catalysed by catechol 2,3-dioxygenase: C628_10080.
Toluate => cis-1,2-Dihydroxy-4-methylcyclohexa-3,5-diene-1-carboxylate. Toluate + Oxygen + NADPH + H+ <=> cis-1,2-Dihydroxy-4-methylcyclohexa-3,5-diene-1-carboxylate + NADP+ (R05291, EC 1.14.12.-). Catalysed by benzoate/toluate 1,2-dioxygenase subunit alpha: C628_11650; benzoate/toluate 1,2-dioxygenase subunit beta: C628_11655; benzoate/toluate 1,2-dioxygenase reductase component: C628_11660.
cis-1,2-Dihydroxy-4-methylcyclohexa-3,5-diene-1-carboxylate => 4-Methylcatechol. cis-1,2-Dihydroxy-4-methylcyclohexa-3,5-diene-1-carboxylate + NADP+ <=> 4-Methylcatechol + CO2 + NADPH + H+ (R05293, EC 1.3.1.67). Catalysed by dihydroxycyclohexadiene carboxylate dehydrogenase: benD.
2,3-Dihydroxytoluene => 2-Hydroxy-6-keto-2,4-heptadienoate. 2,3-Dihydroxytoluene + Oxygen <=> 2-Hydroxy-6-keto-2,4-heptadienoate (R04089, EC 1.13.11.2). Catalysed by catechol 2,3-dioxygenase: C628_10080.

[Modules complete in this genome]
Benzoate degradation, benzoate => catechol / methylbenzoate => methylcatechol (M00551)
